Organism: Thermodesulfobacterium commune DSM 2178. Proteins placed by automatic annotation (unreviewed entries).

Sub-pathway: L-homocysteine from S-adenosyl-L-homocysteine
Step 1 of 1: adenosylhomocysteinase (EC 3.13.2.1). Genes: ahcY (HL41_04740, A0A075WT09)
  S-adenosyl-L-homocysteine + H2O = L-homocysteine + adenosine [RHEA:21708]

Pathway: L-homocysteine biosynthesis (amino-acid biosynthesis) in Thermodesulfobacterium commune DSM 2178.
